Prevotella melaninogenica F0091
===============================

Carbohydrate-active enzymes of this genome, by CAZy family (locus or protein name [GenBank protein]).
Taxonomy ID: 28132
Lineage: cellular organisms; Bacteria; Pseudomonadati; FCB group; Bacteroidota/Chlorobiota group; Bacteroidota; Bacteroidia; Bacteroidales; Prevotellaceae; Prevotella
Glycoside Hydrolases (GH) in 48 proteins; GlycosylTransferases (GT) in 46 proteins; Carbohydrate Esterases (CE) in 3 proteins; Carbohydrate-Binding Modules (CBM) in 4 proteins

GH2 (3): J5A56_12610 [QUB73913.1]; J5A56_02570 [QUB73376.1]; J5A56_08860 [QUB74527.1]
GH5 (1): J5A56_03965 [QUB72484.1]
GH13 (5): J5A56_05270 [QUB72719.1]; J5A56_08110 (PulA) [QUB74399.1]; J5A56_03125 [QUB72338.1]; J5A56_08105 [QUB74398.1]; J5A56_04955 [QUB72661.1]
GH16 (1): J5A56_07215 [QUB74235.1]
GH18 (1): J5A56_06650 [QUB74142.1]
GH18+CE4+GT2 (1): J5A56_02640 [QUB73288.1]
GH20 (3): J5A56_01850 [QUB73156.1]; J5A56_09215 [QUB74588.1]; J5A56_01680 [QUB73127.1]
GH23 (1): J5A56_12725 [QUB73935.1]
GH24 (3): J5A56_11325 [QUB73707.1]; J5A56_11995 [QUB73822.1]; J5A56_01950 [QUB73174.1]
GH25 (5): J5A56_05480 [QUB73398.1]; J5A56_05435 [QUB72746.1]; J5A56_01800 [QUB73148.1]; J5A56_01865 [QUB73158.1]; J5A56_05680 [QUB72794.1]
GH29 (3): J5A56_02585 [QUB73277.1]; J5A56_11440 [QUB73727.1]; J5A56_12925 [QUB73970.1]
GH31+CBM32 (1): J5A56_02650 [QUB73290.1]
GH32 (1): J5A56_07960 [QUB74371.1]
GH33 (2): J5A56_11460 [QUB73731.1]; J5A56_02545 [QUB73272.1]
GH36 (1): J5A56_08260 [QUB74425.1]
GH57 (1): J5A56_10050 [QUB73487.1]
GH73 (1): J5A56_10285 [QUB73528.1]
GH84 (1): J5A56_07520 [QUB74291.1]
GH85 (3): J5A56_03230 [QUB72357.1]; J5A56_03240 [QUB72359.1]; J5A56_03235 [QUB72358.1]
GH92 (3): J5A56_04430 [QUB72561.1]; J5A56_09220 [QUB74589.1]; J5A56_09210 [QUB74587.1]
GH95 (1): J5A56_02575 [QUB73275.1]
GH97 (1): J5A56_07560 [QUB74298.1]
GH109 (1): J5A56_04740 [QUB72621.1]
GH125 (1): J5A56_05890 [QUB72834.1]
GH130 (1): J5A56_09225 [QUB74590.1]
GH133 (1): J5A56_10040 [QUB73485.1]
GT2 (21): J5A56_10235 [QUB73518.1]; J5A56_08485 [QUB74678.1]; J5A56_08785 [QUB74513.1]; J5A56_01175 [QUB73035.1]; J5A56_07430 [QUB74277.1]; J5A56_03030 [QUB72322.1]; J5A56_09255 [QUB74596.1]; J5A56_08775 [QUB74512.1]; J5A56_09100 [QUB74567.1]; J5A56_07165 [QUB74663.1]; J5A56_07190 [QUB74230.1]; J5A56_11825 [QUB73795.1]; J5A56_08770 [QUB74511.1]; J5A56_10820 [QUB73626.1]; J5A56_07450 [QUB74664.1]; J5A56_08035 [QUB74386.1]; J5A56_06065 [QUB74047.1]; J5A56_09385 [QUB74620.1]; J5A56_10210 [QUB73513.1]; J5A56_10230 [QUB73517.1]; J5A56_07160 [QUB74225.1]
GT3 (1): J5A56_06955 [QUB74190.1]
GT4 (5): J5A56_10045 [QUB73486.1]; J5A56_10255 [QUB73522.1]; J5A56_07180 [QUB74228.1]; J5A56_10240 [QUB73519.1]; J5A56_08030 [QUB74385.1]
GT5 (1): J5A56_05375 (fragment) [QUB72736.1]
GT19 (1): J5A56_12700 (LpxB) [QUB73930.1]
GT28 (1): J5A56_08365 (MurG) [QUB74445.1]
GT30 (1): J5A56_08660 [QUB74491.1]
GT32 (1): J5A56_07170 [QUB74226.1]
GT35 (1): J5A56_06950 (GlgP) [QUB74189.1]
GT51 (3): J5A56_05770 (MtgA) [QUB72811.1]; J5A56_05830 [QUB72823.1]; J5A56_04775 [QUB72628.1]
GT119 (2): J5A56_03940 (RodA) [QUB72479.1]; J5A56_08370 [QUB74446.1]
GT122 (2): J5A56_09275 [QUB74599.1]; J5A56_10220 [QUB73515.1]
GTnc (5): J5A56_10215 [QUB73514.1]; J5A56_07035 [QUB74202.1]; J5A56_02750 [QUB73307.1]; J5A56_02745 [QUB73306.1]; J5A56_10195 [QUB73512.1]
CE4 (1): J5A56_00185 [QUB72872.1]
CE11 (1): J5A56_04790 [QUB72631.1]
CBM20+GH77 (1): J5A56_08115 [QUB74400.1]
CBM50 (2): J5A56_08055 [QUB74389.1]; J5A56_10905 [QUB73639.1]